Organism: Selaginella moellendorffii
Source: MapMan bin assignment (PLAZA 5.0)

Genes assigned to this bin (3):
- SMO004G0030
- SMO116G0082
- SMO361G0350

MapMan bin: Coenzyme metabolism > tetrapyrrol biosynthesis > 5-aminolevulinic acid formation > glutamyl-tRNA reductase
Identifier: 7.12.1.2
Parent bin: Coenzyme metabolism > tetrapyrrol biosynthesis > 5-aminolevulinic acid formation
